MapMan bin: Photosynthesis > photophosphorylation > photosystem II > repair and reassembly cycle > stabilizing factor (ELIP)
Species: Panicum hallii
Database: MapMan bin assignment (PLAZA 5.0)
Identifier: 1.1.1.4.3
Parent bin: Photosynthesis > photophosphorylation > photosystem II > repair and reassembly cycle

Genes assigned to this bin (7):
- Pahal.2G046100
- Pahal.2G046900
- Pahal.2G047400
- Pahal.2G047500
- Pahal.2G047600
- Pahal.2G047700
- Pahal.2G047800
